Organism: Massilia violaceinigra. Proteins placed by automatic annotation (unreviewed entries).

Other members. Genes: CR152_08335 (A0A2D2DHU9)

Pathway: purine nucleoside salvage (purine metabolism) in Massilia violaceinigra.
